Porphyrin and chlorophyll metabolism in Lacrimispora celerecrescens
Subsystem of [Clostridium]_celerecrescens_strain_152B_SEED_model (LuisSoares/MMinte), a genome-scale metabolic model of Lacrimispora celerecrescens. It holds 30 reactions and 38 genes.
The model file names no subsystems; reactions are grouped by the subsystem or pathway that their identifiers have in BiGG, VMH, KEGG or MetaCyc, so a group may be only a fragment of its pathway.

- H2O + Pheophorbide a <-> CO2 + Methanol + Pyropheophorbide a in the cytosol_0. pheophorbide-a hydrolase (decarboxylating) (EC 3.1.1.82), encoded by fig|29354.3.peg.3398.
- S-Adenosyl-L-methionine + Precorrin 2 <-> S-Adenosyl-homocysteine + H+ + Precorrin 3A in the cytosol_0. S-Adenosyl-L-methionine:precorrin-4 C20-methyltransferase (EC 2.1.1.130), encoded by RefSeq.29354.3.JPME01000012.CDS.177704.178381.fwd.
- S-Adenosyl-L-methionine + Precorrin 3B <-> S-Adenosyl-homocysteine + 2 H+ + Precorrin 4 in the cytosol_0. S-Adenosyl-L-methionine:precorrin-3B C17-methyltransferase (EC 2.1.1.131), encoded by RefSeq.29354.3.JPME01000012.CDS.180239.180979.fwd.
- S-Adenosyl-L-methionine + Cobalt-precorrin 3 <-> S-Adenosyl-homocysteine + Cobalt-precorrin 4 in the cytosol_0. precorrin-3B C17-methyltransferase (EC 2.1.1.131), encoded by RefSeq.29354.3.JPME01000012.CDS.180239.180979.fwd.
- ATP + H+ + Cob(I)yrinate diamide <-> Triphosphate + Adenosyl cobyrinate diamide in the cytosol_0. ATP:cob(I)yrinic acid-a,c-diamide Cobeta-adenosyltransferase (EC 2.5.1.17), encoded by fig|29354.3.peg.3170 or fig|29354.3.peg.1121.
- ATP + H+ + Cobinamide <-> Triphosphate + Adenosyl cobinamide in the cytosol_0. ATP:cobinamide Cobeta-adenosyltransferase (EC 2.5.1.17), encoded by fig|29354.3.peg.3170 or fig|29354.3.peg.1121.
- ATP + Adenosyl cobinamide <-> ADP + H+ + Adenosyl cobinamide phosphate in the cytosol_0. Adenosyl cobinamide kinase (EC 2.7.1.156), encoded by fig|29354.3.peg.2045 or fig|29354.3.peg.645.
- ATP + (R)-1-Aminopropan-2-yl phosphate + Adenosylcobyric acid <-> ADP + Phosphate + H+ + Adenosyl cobinamide phosphate in the cytosol_0. adenosylcobyric acid:(R)-1-aminopropan-2-yl phosphate ligase (EC 6.3.1.10), encoded by fig|29354.3.peg.2072 or fig|29354.3.peg.2073.
- GTP + Adenosyl cobinamide phosphate <-> PPi + H+ + Adenosylcobinamide-GDP in the cytosol_0. Adenosyl cobinamide phosphate guanyltransferase (EC 2.7.7.62), encoded by fig|29354.3.peg.2045.
- alpha-Ribazole + Adenosylcobinamide-GDP <-> H+ + GMP + Calomide in the cytosol_0. Adenosylcobalamin 5'-phosphate synthase (EC 2.7.8.26), encoded by fig|29354.3.peg.2070.
- GTP + Adenosyl cobinamide <-> GDP + H+ + Adenosyl cobinamide phosphate in the cytosol_0. rxn04413 (EC 2.7.1.156), encoded by fig|29354.3.peg.2045 or fig|29354.3.peg.645.
- ATP + 1-Aminopropan-2-ol + Adenosylcobyric acid <-> ADP + Phosphate + H+ + Adenosyl cobinamide in the cytosol_0. adenosylcobyric acid:(R)-1-aminopropan-2-ol ligase (ADP-forming) (EC 6.3.1.10), encoded by fig|29354.3.peg.2072 or fig|29354.3.peg.2073.
- 4 H2O + 4 ATP + 4 L-Glutamine + Adenosyl cobyrinate diamide <-> 4 ADP + 4 Phosphate + 4 L-Glutamate + 4 H+ + Adenosylcobyric acid in the cytosol_0. adenosylcobyric acid synthase (glutamine-hydrolysing) (EC 6.3.5.10), encoded by fig|29354.3.peg.2075.
- 2 H2O + 2 ATP + 2 L-Glutamine + Hydrogenobyrinate <-> 2 ADP + 2 Phosphate + 2 L-Glutamate + 2 H+ + Hydrogenobyrinate diamide in the cytosol_0. rxn06887 (EC 6.3.5.9), encoded by RefSeq.29354.3.JPME01000017.CDS.21143.22495.fwd or RefSeq.29354.3.JPME01000017.CDS.20166.20645.fwd.
- ATP + L-Glutamate + tRNA-Glu -> PPi + AMP + H+ + L-Glutamyl-tRNA-Glu in the cytosol_0. L-Glutamate:tRNA(Glu) ligase (AMP-forming) (EC 6.1.1.17, 6.1.1.24), encoded by fig|29354.3.peg.1123 or RefSeq.29354.3.JPME01000008.CDS.56909.58369.rev.
- NADPH + H+ + L-Glutamyl-tRNA-Glu <-> NADP + L-Glutamate1-semialdehyde + tRNA-Glu in the cytosol_0. L glutamate semialdehyde NADP oxidoreductaseL glutamyl tRNAGlu forming (EC 1.2.1.70), encoded by fig|29354.3.peg.3484 or RefSeq.29354.3.JPME01000002.CDS.221649.222812.fwd or fig|29354.3.peg.252.
- 5-Aminolevulinate <-> L-Glutamate1-semialdehyde in the cytosol_0. (S)-4-Amino-5-oxopentanoate 4,5-aminomutase (EC 5.4.3.8), encoded by RefSeq.29354.3.JPME01000022.CDS.19337.20620.fwd or RefSeq.29354.3.JPME01000002.CDS.226751.228028.fwd.
- 2 5-Aminolevulinate -> 2 H2O + H+ + Porphobilinogen in the cytosol_0. 5 aminolevulinate hydro lyase adding 5 aminolevulinate and cyclizing porphobilinogen forming (EC 4.2.1.24), encoded by fig|29354.3.peg.3018.
- H2O + 4 Porphobilinogen -> 4 NH3 + Hydroxymethylbilane in the cytosol_0. porphobilinogen 4 2 carboxyethyl 3 carboxymethylpyrrol 2 ylmethyltransferase hydrolysing (EC 2.5.1.61, 4.3.1.8), encoded by RefSeq.29354.3.JPME01000002.CDS.223443.224345.fwd or fig|29354.3.peg.3486 or fig|29354.3.peg.254 or RefSeq.29354.3.JPME01000022.CDS.16868.17773.fwd.
- Hydroxymethylbilane <-> H2O + UroporphyrinogenIII in the cytosol_0. Hydroxymethylbilane hydro-lyase(cyclizing) (EC 4.2.1.75), encoded by fig|29354.3.peg.3487 or fig|29354.3.peg.255 or RefSeq.29354.3.JPME01000022.CDS.17770.19281.fwd.
- H+ + L-Threonine phosphate -> CO2 + (R)-1-Aminopropan-2-yl phosphate in the cytosol_0. L-threonine-O-3-phosphate carboxy-lyase (EC 4.1.1.81), encoded by fig|29354.3.peg.2074.
- 2 H+ + Cobalt-precorrin 8 <-> Cobyrinate in the cytosol_0. precorrin-8X methylmutase (EC 5.4.1.2, 5.4.99.60), encoded by RefSeq.29354.3.JPME01000006.CDS.21055.22791.fwd.
- H2O + Cobalt-precorrin 5 <-> Acetaldehyde + Cobalt-precorrin 5B in the cytosol_0. cobalt precorrin 5A acylhydrolase (EC 3.7.1.12), encoded by RefSeq.29354.3.JPME01000012.CDS.179148.180242.fwd.
- O2 + 2 H+ + CoproporphyrinogenIII <-> 2 H2O + 2 CO2 + ProtoporphyrinogenIX in the cytosol_0. Coproporphyrinogen:oxygen oxidoreductase(decarboxylating) (EC 1.3.3.3), encoded by fig|29354.3.peg.2226.
- Nicotinate ribonucleotide + Dimethylbenzimidazole <-> H+ + Niacin + alpha-Ribazole 5'-phosphate in the cytosol_0. Nicotinate nucleotide dimethylbenzimidazole phospho D ribosyltransferase (EC 2.4.2.21), encoded by RefSeq.29354.3.JPME01000012.CDS.184456.185538.fwd or fig|29354.3.peg.2044.
- H2O + alpha-Ribazole 5'-phosphate -> Phosphate + alpha-Ribazole in the cytosol_0. alpha-ribazole 5-phosphate phosphatase (EC 3.1.3.73), encoded by fig|29354.3.peg.2700.
- 3 H+ + Precorrin 8 <-> Hydrogenobyrinate in the cytosol_0. Precorrin 8X 11,12-methylmutase (EC 5.4.1.2, 5.4.99.61), encoded by RefSeq.29354.3.JPME01000006.CDS.21055.22791.fwd.
- Precorrin 2 + NAD -> 2 H+ + Sirohydrochlorin + NADH in the cytosol_0. S-Adenosyl-L-methionine:uroporphyrin-III C-methyltransferase (EC 1.3.1.76), encoded by unknown gene.
- Co2+ + Sirohydrochlorin <-> 2 H+ + Cobalt-precorrin 2 in the cytosol_0. sirohydrochlorin cobalt-lyase (EC 4.99.1.3), encoded by fig|29354.3.peg.2280 or fig|29354.3.peg.3478 or fig|29354.3.peg.2279.
- Sirohydrochlorin + Fe2+ -> 2 H+ + Siroheme in the cytosol_0. S-Adenosyl-L-methionine:uroporphyrin-III C-methyltransferase (EC 4.99.1.4), encoded by unknown gene.